A KEGG organism pathway
Organism: Durio zibethinus (durian) (Eukaryotes > Plants > Eudicots > Mallow family)
Projected from a reference pathway through KEGG orthologs, so not all of it need apply to this organism.

## Reactions
* Lactosylceramide => Globotriaosylceramide. UDP-D-galactose + Lactosylceramide <=> UDP + Globotriaosylceramide (R05960, EC 2.4.1.228). Catalysed by lactosylceramide 4-alpha-galactosyltransferase: 111278196, 111294934, 111295564, 111297022, 111297857, 111311124, 111311125, 111318753.
* Globotriaosylceramide => Lactosylceramide. H2O + Globotriaosylceramide <=> D-Galactose + Lactosylceramide (R05961, EC 3.2.1.22). Catalysed by alpha-galactosidase: 111274247, 111281622, 111281926, 111282053, 111293625, 111308381, 111309183, 111310037, 111315863, 111315867, 111318759.
* Globoside => Globotriaosylceramide. H2O + Globoside <=> N-Acetyl-D-galactosamine + Globotriaosylceramide (R05963, EC 3.2.1.52). Catalysed by hexosaminidase: 111277060, 111293799, 111294306, 111294307, 111296981, 111310241.
* Globoside => IV4-alpha-Gal-Gb4Cer. UDP-D-galactose + Globoside <=> UDP + IV4-alpha-Gal-Gb4Cer (R11376, EC 2.4.1.228). Catalysed by lactosylceramide 4-alpha-galactosyltransferase: 111278196, 111294934, 111295564, 111297022, 111297857, 111311124, 111311125, 111318753.
* NORint => NOR2 antigen. UDP-D-galactose + NORint <=> UDP + NOR2 antigen (R11377, EC 2.4.1.228). Catalysed by lactosylceramide 4-alpha-galactosyltransferase: 111278196, 111294934, 111295564, 111297022, 111297857, 111311124, 111311125, 111318753.

The pathway described above: Glycosphingolipid biosynthesis - globo and isoglobo series - Durio zibethinus (durian)
KEGG pathway dzi00603
Class: Metabolism > Glycan biosynthesis and metabolism
